Thymidylate biosynthesis in Tepidanaerobacter acetatoxydans Re1

Genome GCF_000213235.1 (Clostridia); 4 of 7 orthologous groups present.

- NrdD, Anaerobic ribonucleoside-triphosphate reductase (COG1328; EC 1.1.98.6): TEPRE1_RS09700 (WP_013778997.1, 611 aa)
  a ribonucleoside 5'-triphosphate + formate + H(+) = a 2'-deoxyribonucleoside 5'-triphosphate + CO2 + H2O
- Dut, dUTP pyrophosphatase (dUTPase) (COG0756; EC 3.6.1.23): TEPRE1_RS06385 (WP_013778348.1, 150 aa)
  dUTP + H2O = dUMP + diphosphate + H(+)
- ThyX, Thymidylate synthase, FAD-dependent (COG1351; EC 2.1.1.148): TEPRE1_RS10825 (WP_013779211.1, 386 aa)
  dUMP + (6R)-5,10-methylene-5,6,7,8-tetrahydrofolate + NADPH + H(+) = dTMP + (6S)-5,6,7,8-tetrahydrofolate + NADP(+)
- Tmk, Thymidylate kinase (COG0125; EC 2.7.4.9): TEPRE1_RS00050 (WP_013777149.1, 207 aa)
  dTMP + ATP = dTDP + ADP
Not found in this genome: Dcd (COG0717), Dut2 (COG4508), ThyA (COG0207)
